Lipoprotein biosynthesis (N-acyl transfer) in Parasulfuritortus cantonensis

Class: Protein modification. Proteins placed by automatic annotation (unreviewed entries).

Member: apolipoprotein N-acyltransferase (EC 2.3.1.269). Genes: lnt (EZJ19_12200, A0A4R1B7H3)
  N-terminal S-1,2-diacyl-sn-glyceryl-L-cysteinyl-[lipoprotein] + a glycerophospholipid = N-acyl-S-1,2-diacyl-sn-glyceryl-L-cysteinyl-[lipoprotein] + a 2-acyl-sn-glycero-3-phospholipid + H(+) [RHEA:48228]
